Malonyl-CoA biosynthesis in Rhodobacter capsulatus SB 1003

Class: Lipid metabolism. Proteins placed by automatic annotation (unreviewed entries).

Sub-pathway: malonyl-CoA from acetyl-CoA
Step 1 of 1: biotin carboxylase (EC 6.3.4.14). Genes: accC (RCAP_rcc02602, D5AN42)
  N(6)-biotinyl-L-lysyl-[protein] + hydrogencarbonate + ATP = N(6)-carboxybiotinyl-L-lysyl-[protein] + ADP + phosphate + H(+) [RHEA:13501]
Step 1 of 1: acetyl-CoA carboxytransferase (EC 2.1.3.15). Genes: accD (RCAP_rcc00236, D5ALE5), accA (RCAP_rcc03165, D5AR84)
  N(6)-carboxybiotinyl-L-lysyl-[protein] + acetyl-CoA = N(6)-biotinyl-L-lysyl-[protein] + malonyl-CoA [RHEA:54728]
